# Arginine biosynthesis - Pelodictyon luteolum
KEGG pathway plt00220
Organism: Pelodictyon luteolum (Prokaryotes > Bacteria > Chlorobiota > Pelodictyon)
Projected from a reference pathway through KEGG orthologs, so not all of it need apply to this organism.
Class: Metabolism > Amino acid metabolism

Ornithine biosynthesis, glutamate => ornithine (module M00028, complete in this genome)
Step 1: L-Glutamate => N-Acetyl-L-glutamate. Acetyl-CoA + L-Glutamate <=> CoA + N-Acetyl-L-glutamate (R00259, EC 2.3.1.1). Catalysed by amino-acid N-acetyltransferase: Plut_0166; glutamate N-acetyltransferase / amino-acid N-acetyltransferase: Plut_1048.
Step 2: N-Acetyl-L-glutamate => N-Acetyl-L-glutamate 5-phosphate. ATP + N-Acetyl-L-glutamate <=> ADP + N-Acetyl-L-glutamate 5-phosphate (R02649, EC 2.7.2.8). Catalysed by acetylglutamate kinase: Plut_1047.
Step 3: N-Acetyl-L-glutamate 5-phosphate => N-Acetyl-L-glutamate 5-semialdehyde. N-Acetyl-L-glutamate 5-semialdehyde + Orthophosphate + NADP+ <=> N-Acetyl-L-glutamate 5-phosphate + NADPH + H+ (R03443, EC 1.2.1.38). Catalysed by N-acetyl-gamma-glutamyl-phosphate reductase: Plut_1049.
Step 4: N-Acetyl-L-glutamate 5-semialdehyde => N-Acetylornithine. N-Acetylornithine + 2-Oxoglutarate <=> N-Acetyl-L-glutamate 5-semialdehyde + L-Glutamate (R02283, EC 2.6.1.11). Catalysed by acetylornithine/N-succinyldiaminopimelate aminotransferase: Plut_1583.
Step 5: N-Acetylornithine <=> L-Ornithine. N-Acetylornithine + L-Glutamate <=> L-Ornithine + N-Acetyl-L-glutamate (R02282, EC 2.3.1.35). Catalysed by glutamate N-acetyltransferase / amino-acid N-acetyltransferase: Plut_1048.

Arginine biosynthesis, ornithine => arginine (module M00844, complete in this genome)
Step 1: Carbamoyl phosphate + L-Ornithine => L-Citrulline. Carbamoyl phosphate + L-Ornithine <=> Orthophosphate + L-Citrulline (R01398, EC 2.1.3.3). Catalysed by ornithine carbamoyltransferase: Plut_1046.
Step 2: L-Citrulline + L-Aspartate => N-(L-Arginino)succinate. ATP + L-Citrulline + L-Aspartate <=> AMP + Diphosphate + N-(L-Arginino)succinate (R01954, EC 6.3.4.5). Catalysed by argininosuccinate synthase: Plut_1044.
Step 3: N-(L-Arginino)succinate => L-Arginine + Fumarate. N-(L-Arginino)succinate <=> Fumarate + L-Arginine (R01086, EC 4.3.2.1). Catalysed by argininosuccinate lyase: Plut_1043.

Ornithine-ammonia cycle (module M00978, partly present)
Step 1: Ammonia => L-Glutamine. ATP + L-Glutamate + Ammonia <=> ADP + Orthophosphate + L-Glutamine (R00253, EC 6.3.1.2). Catalysed by glutamine synthetase: Plut_1413.
Step 2: L-Glutamine => Carbamoyl phosphate. 2 ATP + L-Glutamine + HCO3- + H2O <=> 2 ADP + Orthophosphate + L-Glutamate + Carbamoyl phosphate (R00575, EC 6.3.5.5). Catalysed by carbamoyl-phosphate synthase large subunit: Plut_1592, Plut_1651; carbamoyl-phosphate synthase small subunit: Plut_0156.
Step 3: Carbamoyl phosphate => L-Citrulline. Reaction R01398 (Plut_1046), as in step 1 of module M00844.
Step 4: L-Citrulline => N-(L-Arginino)succinate. Reaction R01954 (Plut_1044), as in step 2 of module M00844.
Step 5: N-(L-Arginino)succinate => L-Arginine. Reaction R01086 (Plut_1043), as in step 3 of module M00844.
Step 6: L-Arginine => CO2 + Ammonia. Reaction R13308. No gene is listed for this step.

Further reactions
L-Glutamine => Ammonia. L-Glutamine + H2O <=> L-Glutamate + Ammonia (R00256, EC 3.5.1.2, 6.3.5.5). Catalysed by carbamoyl-phosphate synthase large subunit: Plut_1592, Plut_1651; carbamoyl-phosphate synthase small subunit: Plut_0156; phosphoribosylformylglycinamidine synthase subunit PurQ / glutaminase: Plut_1325.
2-Oxoglutarate => L-Glutamate. L-Aspartate + 2-Oxoglutarate <=> Oxaloacetate + L-Glutamate (R00355, EC 2.6.1.1). Catalysed by aspartate aminotransferase: Plut_1189.

Modules complete in this genome
Ornithine biosynthesis, glutamate => ornithine (M00028)
Arginine biosynthesis, ornithine => arginine (M00844)
